Clusters of the STRING functional association network
Organism: Bifidobacterium longum

Metallo-dependent phosphatase-like, and Cation efflux family: BL0195 (Hypothetical protein with possible glutamine amidotransferase domain); BL0302 (Hypothetical protein); BL0490 (Hypothetical protein); BL0923 (Hypothetical protein); BL0924 (Hypothetical protein)
Mostly uncharacterized, incl. ATPase, AAA-3, and Transglutaminase-like: BL0054 (Hypothetical protein); BL0125 (Narrowly conserved hypothetical membrane protein); BL0172 (Hypothetical protein with similarity to family of proteins in M. tuber); BL0199 (Hypothetical protein); BL0200 (Hypothetical protein); BL0949 (Narrowly conserved hypothetical protein); BL1199 (Large protein with C-terminal fibronectin type III domain); moxR (Methanol dehydrogenase regulatory protein homolog); BL1200 (Narrowly conserved hypothetical protein with duf54); BL1201 (Hypothetical protein with transglutaminase domain); BL1410 (Hypothetical protein with C-terminal similarity to cell (division) fil); BL1731 (Hypothetical protein)
Mixed, incl. Cell inner membrane, and Fido domain: BL0054 (Hypothetical protein); BL0125 (Narrowly conserved hypothetical membrane protein); BL0172 (Hypothetical protein with similarity to family of proteins in M. tuber); BL0949 (Narrowly conserved hypothetical protein); BL1410 (Hypothetical protein with C-terminal similarity to cell (division) fil); BL1731 (Hypothetical protein)
Endo-alpha-N-acetylgalactosaminidase, and Aminoglycoside phosphotransferase: BL0056 (Possible beta-hexosaminidase A); BL0464 (Narrowly conserved hypothetical protein); BL0828 (Hypothetical protein); BL1641 (Hypothetical protein); BL1642 (Putative desulfatase possibly for mucin)
Mixed, incl. P-loop containing region of AAA domain, and Coiled coil: BL0697 (Hypothetical protein); BL0698 (Hypothetical protein); BL0699 (Hypothetical myosin-like protein with unknown function); BL0700 (Hypothetical protein); BL0701 (Hypothetical protein)
Mixed, incl. Methyltransferase complex, and Phospholipase/Carboxylesterase: BL0063 (Hypothetical transmembrane protein with unknown function); BL0064 (COG family: ABC-type multidrug/protein/lipid transport system, ATPase ); BL0799 (Narrowly conserved hypothetical protein); BL0800 (Hypothetical protein with similarity to PimT); BL0801 (Hypothetical protein with carboxyesterase/lipase domain); BL0825 (Probable ATP binding protein of ABC transporter); BL0827 (Hypothetical protein); BL1567 (Narrowly conserved hypothetical protein); BL1568 (Possible 2-hydroxyacid dehydrogenase); BL1569 (Conserved hypothetical protein in upf 0029)
Mixed, incl. D-isomer specific 2-hydroxyacid dehydrogenase, catalytic domain, and EF-G domain III/V-like: BL0063 (Hypothetical transmembrane protein with unknown function); BL0064 (COG family: ABC-type multidrug/protein/lipid transport system, ATPase ); BL1567 (Narrowly conserved hypothetical protein); BL1568 (Possible 2-hydroxyacid dehydrogenase); BL1569 (Conserved hypothetical protein in upf 0029)
Mixed, incl. Methyltransferase complex, and Phospholipase/Carboxylesterase: BL0799 (Narrowly conserved hypothetical protein); BL0800 (Hypothetical protein with similarity to PimT); BL0801 (Hypothetical protein with carboxyesterase/lipase domain); BL0825 (Probable ATP binding protein of ABC transporter); BL0827 (Hypothetical protein)
Mixed, incl. ABC3 transporter permease protein domain, and ABC transporter, lipoprotein release, LolD-like: BL0154 (COG family: ABC-type transport systems, involved in lipoprotein releas); BL0155 (COG family: ABC-type transport systems, involved in lipoprotein releas); BL0197 (Possible ATP binding protein of ABC transporter); BL0198 (Hypothetical membrane protein with unknown function); BL0267 (ATP binding protein of ABC transporter similar to Vex2 (VexP2) of S. p); BL0268 (ATP binding protein of ABC transporter similar to Vex1 (VexP1) of S. p); BL0269 (ABC-type transporter similar to Vex3 (VexP3) of S. pneumoniae); BL0270 (Hypothetical protein); BL0282 (FemAB-like protein possibly involved in interpeptide bridge formation ); BL0283 (FemAB-like protein possibly involved in interpeptide bridge formation ); BL0284 (FemAB-like protein possibly involved in interpeptide bridge formation ); BL0450 (COG family: ABC-type transport systems, involved in lipoprotein releas); BL0451 (COG family: ABC-type transport systems, involved in lipoprotein releas); BL0452 (COG family: ABC-type transport systems, involved in lipoprotein releas); BL0453 (Narrowly conserved hypothetical membrane protein); BL0454 (Narrowly conserved hypothetical protein); BL0455 (Widely conserved hypothetical membrane protein); BL0498 (Possible sortase-like protein); BL0674 (Possible cell surface protein with gram positive anchor domain); BL0675 (Possible cell surface protein similar to FimA fimbrial subunit of Acti); BL0676 (Sortase-like protein similar to fimbria-associated protein of Actinomy); BL0887 (COG family: ABC-type transport systems, involved in lipoprotein releas); BL0888 (Hypothetical transmembrane protein with unknown function); BL0889 (Hypothetical protein); BL0931 (Possible transport protein); BL0932 (Possible ATP binding protein of ABC transporter); BL1127 (Hypothetical protein); BL1133 (Protein with weak similarity to components of ABC transporter); BL1134 (Hypothetical protein); BL1135 (COG family: ABC-type transport systems, involved in lipoprotein releas); BL1276 (Hypothetical protein with MutT domain); BL1277 (COG family: ABC-type transport systems, involved in lipoprotein releas); BL1278 (Hypothetical protein with unknown or transport function); BL1369 (Large protein with N-terminal similarity to ATP binding protein of ABC); BL1540 (Possible cell surface protein); BL1662 (Hypothetical protein); BL1663 (Hypothetical protein with C-terminal similarity to p60 invasion-associ); BL1664 (COG family: universal stress protein UspA and related nucleotide-bindi)
ABC3 transporter permease protein domain, and ABC transporter, lipoprotein release, LolD-like: BL0154 (COG family: ABC-type transport systems, involved in lipoprotein releas); BL0155 (COG family: ABC-type transport systems, involved in lipoprotein releas); BL0197 (Possible ATP binding protein of ABC transporter); BL0198 (Hypothetical membrane protein with unknown function); BL0267 (ATP binding protein of ABC transporter similar to Vex2 (VexP2) of S. p); BL0268 (ATP binding protein of ABC transporter similar to Vex1 (VexP1) of S. p); BL0269 (ABC-type transporter similar to Vex3 (VexP3) of S. pneumoniae); BL0450 (COG family: ABC-type transport systems, involved in lipoprotein releas); BL0451 (COG family: ABC-type transport systems, involved in lipoprotein releas); BL0452 (COG family: ABC-type transport systems, involved in lipoprotein releas); BL0453 (Narrowly conserved hypothetical membrane protein); BL0454 (Narrowly conserved hypothetical protein); BL0455 (Widely conserved hypothetical membrane protein); BL0887 (COG family: ABC-type transport systems, involved in lipoprotein releas); BL0888 (Hypothetical transmembrane protein with unknown function); BL0889 (Hypothetical protein); BL0931 (Possible transport protein); BL0932 (Possible ATP binding protein of ABC transporter); BL1127 (Hypothetical protein); BL1133 (Protein with weak similarity to components of ABC transporter); BL1134 (Hypothetical protein); BL1135 (COG family: ABC-type transport systems, involved in lipoprotein releas); BL1369 (Large protein with N-terminal similarity to ATP binding protein of ABC)
ABC3 transporter permease protein domain, and ABC transporter, lipoprotein release, LolD-like: BL0154 (COG family: ABC-type transport systems, involved in lipoprotein releas); BL0155 (COG family: ABC-type transport systems, involved in lipoprotein releas); BL0197 (Possible ATP binding protein of ABC transporter); BL0198 (Hypothetical membrane protein with unknown function); BL0267 (ATP binding protein of ABC transporter similar to Vex2 (VexP2) of S. p); BL0268 (ATP binding protein of ABC transporter similar to Vex1 (VexP1) of S. p); BL0269 (ABC-type transporter similar to Vex3 (VexP3) of S. pneumoniae); BL0931 (Possible transport protein); BL0932 (Possible ATP binding protein of ABC transporter); BL1127 (Hypothetical protein); BL1369 (Large protein with N-terminal similarity to ATP binding protein of ABC)
FtsX-like permease family, and ABC transporter: BL0197 (Possible ATP binding protein of ABC transporter); BL0198 (Hypothetical membrane protein with unknown function); BL0267 (ATP binding protein of ABC transporter similar to Vex2 (VexP2) of S. p); BL0268 (ATP binding protein of ABC transporter similar to Vex1 (VexP1) of S. p); BL0269 (ABC-type transporter similar to Vex3 (VexP3) of S. pneumoniae)
Mixed, incl. FtsX-like permease family, and Transition metal ion transport: BL0450 (COG family: ABC-type transport systems, involved in lipoprotein releas); BL0451 (COG family: ABC-type transport systems, involved in lipoprotein releas); BL0452 (COG family: ABC-type transport systems, involved in lipoprotein releas); BL0453 (Narrowly conserved hypothetical membrane protein); BL0454 (Narrowly conserved hypothetical protein); BL0455 (Widely conserved hypothetical membrane protein)
Mixed, incl. FemAB family, and Sortase C: BL0282 (FemAB-like protein possibly involved in interpeptide bridge formation ); BL0283 (FemAB-like protein possibly involved in interpeptide bridge formation ); BL0284 (FemAB-like protein possibly involved in interpeptide bridge formation ); BL0498 (Possible sortase-like protein); BL0674 (Possible cell surface protein with gram positive anchor domain); BL0675 (Possible cell surface protein similar to FimA fimbrial subunit of Acti); BL0676 (Sortase-like protein similar to fimbria-associated protein of Actinomy); BL1540 (Possible cell surface protein); BL1662 (Hypothetical protein); BL1663 (Hypothetical protein with C-terminal similarity to p60 invasion-associ); BL1664 (COG family: universal stress protein UspA and related nucleotide-bindi)
Sortase C, and Prealbumin-like fold domain: BL0498 (Possible sortase-like protein); BL0674 (Possible cell surface protein with gram positive anchor domain); BL0675 (Possible cell surface protein similar to FimA fimbrial subunit of Acti); BL0676 (Sortase-like protein similar to fimbria-associated protein of Actinomy); BL1540 (Possible cell surface protein)
CDP-alcohol phosphatidyltransferase, and Protein of unknown function DUF881: BL0748 (Narrowly conserved hypothetical protein); BL0748a (Hypothetical membrane protein with unknown function); BL0749 (Narrowly conserved hypothetical protein); pgsA (Possible CDP-diacylglycerol--glycerol-3-phosphate 3-phosphatidyl-trans); pgsA3 (CDP-diacylglycerol--glycerol-3-phosphate 3-phosphatidyltransferase); cdsA (Probable phosphatidate cytidylyltransferase)
Mixed, incl. Phosphoglycerate mutase family, and Acyltransferase family: BL0040 (Narrowly conserved hypothetical protein); BL0041 (COG family: predicted membrane protein); BL0140 (COG family: phosphoglycerate mutase/fructose-2,6-bisphosphatase); mltG (Conserved hypothetical protein with duf175); BL0881 (Possible endonuclease); alaS (alanyl-tRNA synthetase); BL0883 (Hypothetical protein); BL0884 (Hypothetical protein in the phosphoglycerate mutase family); BL0885 (Hypothetical protein); BL0962 (Hypothetical membrane protein with possible acetylase function); BL0966 (Hypothetical protein)
Mixed, incl. RNA 5-end processing, and Peptidoglycan muralytic activity: BL0040 (Narrowly conserved hypothetical protein); BL0041 (COG family: predicted membrane protein); mltG (Conserved hypothetical protein with duf175); BL0881 (Possible endonuclease); alaS (alanyl-tRNA synthetase); BL0883 (Hypothetical protein)
Acyltransferase family, and Phosphoglycerate mutase family: BL0140 (COG family: phosphoglycerate mutase/fructose-2,6-bisphosphatase); BL0884 (Hypothetical protein in the phosphoglycerate mutase family); BL0885 (Hypothetical protein); BL0962 (Hypothetical membrane protein with possible acetylase function); BL0966 (Hypothetical protein)
Mostly uncharacterized, incl. Sodium, and Amidohydrolase 3: BL0601 (Widely conserved hypothetical protein); opuE (Possible sodium/proline symporter); BL0603 (Narrowly conserved hypothetical protein); ppc (Phosphoenolpyruvate carboxylase); BL0605 (Hypothetical protein); icfA (IcfA); BL0617 (Widely conserved hypothetical protein with duf21 and CBS domains); BL0618 (COG family: starvation-inducible DNA-binding protein); BL0624 (Hypothetical protein); BL0625 (Hypothetical protein with possible TetR regulatory domain); BL0626 (Hypothetical protein); BL0628 (Similar to aspartate aminotransferase); BL0629 (COG family: transcriptional regulators); BL1027 (COG family: formate/nitrite family of transporters)
Mixed, incl. Sodium, and Amidohydrolase 3: BL0601 (Widely conserved hypothetical protein); opuE (Possible sodium/proline symporter); BL0603 (Narrowly conserved hypothetical protein); ppc (Phosphoenolpyruvate carboxylase); BL0605 (Hypothetical protein)
Mixed, incl. Sequence-specific DNA binding, and DegT/DnrJ/EryC1/StrS aminotransferase family: BL0624 (Hypothetical protein); BL0625 (Hypothetical protein with possible TetR regulatory domain); BL0626 (Hypothetical protein); BL0628 (Similar to aspartate aminotransferase); BL0629 (COG family: transcriptional regulators)
Mostly uncharacterized, incl. Branched-chain amino acid transport, and Haemolysin-III related: BL0984 (Conserved hypothetical protein with duf34); BL0986 (Conserved hypothetical protein with a response regulator receiver doma); BL1012 (Histidine kinase-like protein); BL1013 (Hypothetical protein); BL1014 (COG family: predicted membrane proteins, hemolysin III homologs); BL1144 (COG family: transcriptional regulators containing a DNA-binding HTH do); BL1714 (Solute binding protein of ABC transporter for branched-chain amino aci); BL1715 (COG family: branched-chain amino acid ABC-type transport system, perme); BL1716 (COG family: branched-chain amino acid ABC-type transport system, perme); BL1717 (ATP binding protein of ABC transporter for branched-chain amino acids); BL1718 (ATP binding protein of ABC transporter for branched-chain amino acids); BL1719 (Probable sugar O-acetyltransferase (thiogalactoside acetyltransferase); BL1720 (Conserved protein in the Sua5/YciO/YrdC family); rfe (Possible undecaprenyl-phosphate alpha-N-acetylglucosaminyltransferase); orn (Probable oligoribonuclease); BL1724 (Possible helicase); BL1725 (Widely conserved hypothetical protein with duf51); BL1726 (PflA)
Mixed, incl. Branched-chain amino acid transport, and Maltose acetyltransferase: BL1714 (Solute binding protein of ABC transporter for branched-chain amino aci); BL1715 (COG family: branched-chain amino acid ABC-type transport system, perme); BL1716 (COG family: branched-chain amino acid ABC-type transport system, perme); BL1717 (ATP binding protein of ABC transporter for branched-chain amino acids); BL1718 (ATP binding protein of ABC transporter for branched-chain amino acids); BL1719 (Probable sugar O-acetyltransferase (thiogalactoside acetyltransferase); BL1720 (Conserved protein in the Sua5/YciO/YrdC family); rfe (Possible undecaprenyl-phosphate alpha-N-acetylglucosaminyltransferase); orn (Probable oligoribonuclease); BL1724 (Possible helicase); BL1725 (Widely conserved hypothetical protein with duf51); BL1726 (PflA)
Mixed, incl. 3-5-exoribonuclease activity, and Glycosyl transferase family 4: BL1720 (Conserved protein in the Sua5/YciO/YrdC family); rfe (Possible undecaprenyl-phosphate alpha-N-acetylglucosaminyltransferase); orn (Probable oligoribonuclease); BL1724 (Possible helicase); BL1725 (Widely conserved hypothetical protein with duf51); BL1726 (PflA)
Branched-chain amino acid transport, and ABC transporter, BtuC-like: BL1714 (Solute binding protein of ABC transporter for branched-chain amino aci); BL1715 (COG family: branched-chain amino acid ABC-type transport system, perme); BL1716 (COG family: branched-chain amino acid ABC-type transport system, perme); BL1717 (ATP binding protein of ABC transporter for branched-chain amino acids); BL1718 (ATP binding protein of ABC transporter for branched-chain amino acids)
Mixed, incl. Haemolysin-III related, and Transcription regulator HTH, GntR: BL0984 (Conserved hypothetical protein with duf34); BL0986 (Conserved hypothetical protein with a response regulator receiver doma); BL1012 (Histidine kinase-like protein); BL1013 (Hypothetical protein); BL1014 (COG family: predicted membrane proteins, hemolysin III homologs); BL1144 (COG family: transcriptional regulators containing a DNA-binding HTH do)
Mixed, incl. Quorum sensing, and Thiamine diphosphate metabolic process: BL0043 (Possible fused ATP binding protein and permease of ABC transporter); BL0049 (ATP binding protein of ABC transporter); BL0112 (Conserved hypothetical protein with Duf77); thiD (HMP-phosphate kinase); thiE/thiC (Thiamine biosynthesis protein); thiM (Hydroxyethylthiazole kinase); BL0394 (Probable solute binding protein of ABC transporter system); BL0692 (Hypothetical protein); BL0693 (ATP binding protein of ABC transporter); BL0694 (COG family: ABC-type cobalt transport system, permease component CbiQ ); BL0695 (Narrowly conserved protein with unknown function); BL0804 (Probable transcriptional activator similar to TenA); dppA1 (Probable oligopeptide binding protein of ABC transporter); thiF (Thiamine biosynthesis protein); thiG (Thiamine biosynthesis protein); thiS (COG family: sulfur transfer protein involved in thiamine biosynthesis); BL1056 (Hypothetical protein); BL1069 (COG family: ABC-type cobalt transport system, permease component CbiQ ); BL1070 (ATP binding protein of ABC transporter); BL1071 (Narrowly conserved hypothetical protein); oppF (Probable ATP binding protein of ABC transporter for peptides); oppD (Probable ATP-binding protein of ABC transporter system for peptides); BL1159 (Probable ABC transporter permease protein for peptides); BL1160 (Similar to ABC transporter permease protein for peptides); BL1161 (Solute binding protein of ABC transporter systemy for peptides); coaX (Hypothetical protein); BL1345 (Probable solute-binding protein of ABC transporter for peptides); BL1346 (Probable permease of ABC transporter for peptides); BL1347 (Probable permease of ABC transporter for peptides); BL1348 (COG family: ATPase components of various ABC-type transport systems, c); dppA2 (DppA2); dppB (Probable permease protein of ABC-transporter for peptides); dppC (Probable permease protein of ABC-transporter for peptides); dppD (DppD); BL1534 (Hypothetical integral membrane with weak similarity to proteins in Bio); BL1801 (Hypothetical membrane protein with unknown function)
Quorum sensing, and Cobalt transport protein: BL0043 (Possible fused ATP binding protein and permease of ABC transporter); BL0049 (ATP binding protein of ABC transporter); BL0394 (Probable solute binding protein of ABC transporter system); BL0692 (Hypothetical protein); BL0693 (ATP binding protein of ABC transporter); BL0694 (COG family: ABC-type cobalt transport system, permease component CbiQ ); BL0695 (Narrowly conserved protein with unknown function); dppA1 (Probable oligopeptide binding protein of ABC transporter); BL1069 (COG family: ABC-type cobalt transport system, permease component CbiQ ); BL1070 (ATP binding protein of ABC transporter); BL1071 (Narrowly conserved hypothetical protein); oppF (Probable ATP binding protein of ABC transporter for peptides); oppD (Probable ATP-binding protein of ABC transporter system for peptides); BL1159 (Probable ABC transporter permease protein for peptides); BL1160 (Similar to ABC transporter permease protein for peptides); BL1161 (Solute binding protein of ABC transporter systemy for peptides); coaX (Hypothetical protein); BL1345 (Probable solute-binding protein of ABC transporter for peptides); BL1346 (Probable permease of ABC transporter for peptides); BL1347 (Probable permease of ABC transporter for peptides); BL1348 (COG family: ATPase components of various ABC-type transport systems, c); dppA2 (DppA2); dppB (Probable permease protein of ABC-transporter for peptides); dppC (Probable permease protein of ABC-transporter for peptides); dppD (DppD); BL1534 (Hypothetical integral membrane with weak similarity to proteins in Bio); BL1801 (Hypothetical membrane protein with unknown function)
Quorum sensing: BL0394 (Probable solute binding protein of ABC transporter system); dppA1 (Probable oligopeptide binding protein of ABC transporter); oppF (Probable ATP binding protein of ABC transporter for peptides); oppD (Probable ATP-binding protein of ABC transporter system for peptides); BL1159 (Probable ABC transporter permease protein for peptides); BL1160 (Similar to ABC transporter permease protein for peptides); BL1161 (Solute binding protein of ABC transporter systemy for peptides); coaX (Hypothetical protein); BL1345 (Probable solute-binding protein of ABC transporter for peptides); BL1346 (Probable permease of ABC transporter for peptides); BL1347 (Probable permease of ABC transporter for peptides); BL1348 (COG family: ATPase components of various ABC-type transport systems, c); dppA2 (DppA2); dppB (Probable permease protein of ABC-transporter for peptides); dppC (Probable permease protein of ABC-transporter for peptides); dppD (DppD)
Solute-binding protein family 5, and Peptide transport: BL0394 (Probable solute binding protein of ABC transporter system); dppA1 (Probable oligopeptide binding protein of ABC transporter); BL1345 (Probable solute-binding protein of ABC transporter for peptides); BL1346 (Probable permease of ABC transporter for peptides); BL1347 (Probable permease of ABC transporter for peptides); BL1348 (COG family: ATPase components of various ABC-type transport systems, c); dppA2 (DppA2); dppB (Probable permease protein of ABC-transporter for peptides); dppC (Probable permease protein of ABC-transporter for peptides); dppD (DppD)
beta-Lactam resistance, and Peptide transport: dppA1 (Probable oligopeptide binding protein of ABC transporter); dppA2 (DppA2); dppB (Probable permease protein of ABC-transporter for peptides); dppC (Probable permease protein of ABC-transporter for peptides); dppD (DppD)
Mixed, incl. ABC transporter type 1, GsiC-like, N-terminal domain, and Solute-binding protein family 5: oppF (Probable ATP binding protein of ABC transporter for peptides); oppD (Probable ATP-binding protein of ABC transporter system for peptides); BL1159 (Probable ABC transporter permease protein for peptides); BL1160 (Similar to ABC transporter permease protein for peptides); BL1161 (Solute binding protein of ABC transporter systemy for peptides)
Mixed, incl. ABC-type cobalt transport system, permease component, and Cobalt transport protein: BL0043 (Possible fused ATP binding protein and permease of ABC transporter); BL0049 (ATP binding protein of ABC transporter); BL1069 (COG family: ABC-type cobalt transport system, permease component CbiQ ); BL1070 (ATP binding protein of ABC transporter); BL1071 (Narrowly conserved hypothetical protein); BL1534 (Hypothetical integral membrane with weak similarity to proteins in Bio); BL1801 (Hypothetical membrane protein with unknown function)
Thiamine diphosphate metabolic process, and Sulfur relay system: thiD (HMP-phosphate kinase); thiE/thiC (Thiamine biosynthesis protein); thiM (Hydroxyethylthiazole kinase); BL0804 (Probable transcriptional activator similar to TenA); thiF (Thiamine biosynthesis protein); thiG (Thiamine biosynthesis protein); thiS (COG family: sulfur transfer protein involved in thiamine biosynthesis)
Mixed, incl. Amino acid transport, and Bacterial periplasmic substrate-binding proteins: BL0019 (Narrowly conserved hypothetical protein); BL0020 (Hypothetical protein); gluA (ATP-binding protein of ABC transporter for glutamate); gluB (Glutamate-binding protein of ABC transporter system); gluC (Permease protein of ABC transporter for glutamate); gluD (Permease protein of ABC transporter for glutamate); BL0025 (Hypothetical secreted protein with probable acid phosphatase domain); BL0074 (COG family: ABC-type amino acid transport system, permease component); BL0075 (COG family: ABC-type amino acid transport system, permease component); gltL (ATP binding protein of ABC transporter for glutamate/aspartate); BL0077 (Probable solute-binding protein for glutamate/aspartate ABC transporte); BL0935 (Hypothetical protein in upf0102); BL0936 (Conserved hypothetical protein in chelatase subunits D/I family); BL0937 (Hypothetical protein with partial similarity to smf DNA processing pro); safC (SafC); BL1116 (Possible chlorohydrolase-like protein); BL1117 (Narrowly conserved hypothetical protein); BL1118 (Probable amino-acid binding protein for ABC transporter system); BL1119 (Probable permease protein for ABC transporter system for amino-acids); BL1120 (Probable ATP binding protein of ABC transporter for amino-acids); BL1176 (ATP binding protein of ABC transporter); BL1177 (COG family: ABC-type amino acid transport system, permease component); BL1178 (Probable solute binding protein of ABC transporter system); BL1179 (Probable solute binding protein of ABC transporter system); dtd (Hypothetical protein); corA (Possible magnesium and cobalt transport protein); BL1449 (Solute binding protein of ABC transporter system); BL1451 (Hypothetical protein with C-terminal helix hairpin helix domain like t); BL1452 (Conserved hypothetical transmembrane protein related to ComA); BL1455 (Hypothetical protein); rimI (Probable ribosomal-protein-alanine N-acetyltransferase); gcp (Metalloendopeptidase Gcp); BL1553 (Hypothetical protein)
